Organism: Kineococcus xinjiangensis. Proteins placed by automatic annotation (unreviewed entries).

Member: gamma-glutamyltransferase (EC 2.3.2.2); glutathione gamma-glutamate hydrolase (EC 3.4.19.13). Genes: CLV92_108162 (A0A2S6IJC4)
  an N-terminal (5-L-glutamyl)-[peptide] + an alpha-amino acid = 5-L-glutamyl amino acid + an N-terminal L-alpha-aminoacyl-[peptide] [RHEA:23904]
  an S-substituted glutathione + H2O = an S-substituted L-cysteinylglycine + L-glutamate [RHEA:59468]
  glutathione + H2O = L-cysteinylglycine + L-glutamate [RHEA:28807]

Pathway: glutathione metabolism (sulfur metabolism) in Kineococcus xinjiangensis.
